Organism: Mus musculus (translated from human by orthology)
Evidence: text mining, prediction, high-throughput screens or automatic expansion of pathway diagrams; not curated as such by hand

Text-mined or predicted regulation:
1. Transcription factors without a cited paper, each regulates transcription of [this gene product]: Ctcf, Foxa1, Gata2, Stat1 [PAZAR, DoRothEA confidence D]

Target: Lipf
Identifier: Q9CPP7
Protein name: Gastric triacylglycerol lipase